Phosphatidylcholine biosynthesis in Nyctereutes procyonoides

Class: Phospholipid metabolism. Proteins placed by automatic annotation (unreviewed entries).

Sub-pathway: phosphatidylcholine from phosphocholine
Step 1 of 2: choline-phosphate cytidylyltransferase (EC 2.7.7.15). Genes: NYPRO_LOCUS3484 (A0A811XZ94), NYPRO_LOCUS14658 (A0A811YZH5)
  phosphocholine + CTP + H(+) = CDP-choline + diphosphate [RHEA:18997]

Not placed at a step:
Member: phosphatidylethanolamine N-methyltransferase (EC 2.1.1.17); phosphatidyl-N-methylethanolamine N-methyltransferase (EC 2.1.1.71). Genes: PEMT (NYPRO_LOCUS22388, A0A811ZMT2)
  a 1,2-diacyl-sn-glycero-3-phosphoethanolamine + S-adenosyl-L-methionine = a 1,2-diacyl-sn-glycero-3-phospho-N-methylethanolamine + S-adenosyl-L-homocysteine + H(+) [RHEA:11164]
  a 1,2-diacyl-sn-glycero-3-phospho-N,N-dimethylethanolamine + S-adenosyl-L-methionine = a 1,2-diacyl-sn-glycero-3-phosphocholine + S-adenosyl-L-homocysteine + H(+) [RHEA:32739]
  a 1,2-diacyl-sn-glycero-3-phospho-N-methylethanolamine + S-adenosyl-L-methionine = a 1,2-diacyl-sn-glycero-3-phospho-N,N-dimethylethanolamine + S-adenosyl-L-homocysteine + H(+) [RHEA:32735]
  1,2-di-(9Z,12Z,15Z-octadecatrienoyl)-sn-glycero-3-phospho-N-methylethanolamine + S-adenosyl-L-methionine = 1,2-di-(9Z,12Z,15Z-octadecatrienoyl)-sn-glycero-3-phospho-N,N-dimethylethanolamine + S-adenosyl-L-homocysteine + H(+) [RHEA:70755]
  1,2-di-(9Z-octadecenoyl)-sn-glycero-3-phospho-N-methylethanolamine + S-adenosyl-L-methionine = 1,2-di-(9Z-octadecenoyl)-sn-glycero-3-phospho-N,N-dimethylethanolamine + S-adenosyl-L-homocysteine + H(+) [RHEA:46112]
  1,2-di-(9Z,12Z-octadecadienoyl)-sn-glycero-3-phospho-N,N-dimethylethanolamine + S-adenosyl-L-methionine = 1,2-di-(9Z,12Z-octadecadienoyl)-sn-glycero-3-phosphocholine + S-adenosyl-L-homocysteine + H(+) [RHEA:70747]
  1,2-di-(9Z-octadecenoyl)-sn-glycero-3-phosphoethanolamine + S-adenosyl-L-methionine = 1,2-di-(9Z-octadecenoyl)-sn-glycero-3-phospho-N-methylethanolamine + S-adenosyl-L-homocysteine + H(+) [RHEA:70619]
  1-hexadecanoyl-2-(4Z,7Z,10Z,13Z,16Z,19Z-docosahexaenoyl)-sn-glycero-3-phospho-N-methylethanolamine + S-adenosyl-L-methionine = 1-hexadecanoyl-2-(4Z,7Z,10Z,13Z,16Z,19Z-docosahexaenoyl)-sn-glycero-3-phospho-N,N-dimethylethanolamine + S-adenosyl-L-homocysteine + H(+) [RHEA:70767]
  1,2-di-(9Z,12Z,15Z-octadecatrienoyl)-sn-glycero-3-phospho-N,N-dimethylethanolamine + S-adenosyl-L-methionine = 1,2-di-(9Z,12Z,15Z-octadecatrienoyl)-sn-glycero-3-phosphocholine + S-adenosyl-L-homocysteine + H(+) [RHEA:70759]
  1,2-di-(9Z,12Z-octadecadienoyl)-sn-glycero-3-phosphoethanolamine + S-adenosyl-L-methionine = 1,2-di-(9Z,12Z-octadecadienoyl)-sn-glycero-3-phospho-N-methylethanolamine + S-adenosyl-L-homocysteine + H(+) [RHEA:70739]
  1-hexadecanoyl-2-(4Z,7Z,10Z,13Z,16Z,19Z-docosahexaenoyl)-sn-glycero-3-phospho-N,N-dimethylethanolamine + S-adenosyl-L-methionine = 1-hexadecanoyl-2-(4Z,7Z,10Z,13Z,16Z,19Z-docosahexaenoyl)-sn-glycero-3-phosphocholine + S-adenosyl-L-homocysteine + H(+) [RHEA:70771]
  1,2-di-(9Z,12Z-octadecadienoyl)-sn-glycero-3-phospho-N-methylethanolamine + S-adenosyl-L-methionine = 1,2-di-(9Z,12Z-octadecadienoyl)-sn-glycero-3-phospho-N,N-dimethylethanolamine + S-adenosyl-L-homocysteine + H(+) [RHEA:70743]
  1,2-di-(9Z,12Z,15Z-octadecatrienoyl)-sn-glycero-3-phosphoethanolamine + S-adenosyl-L-methionine = 1,2-di-(9Z,12Z,15Z-octadecatrienoyl)-sn-glycero-3-phospho-N-methylethanolamine + S-adenosyl-L-homocysteine + H(+) [RHEA:70751]
  1-hexadecanoyl-2-(4Z,7Z,10Z,13Z,16Z,19Z-docosahexaenoyl)-sn-glycero-3-phosphoethanolamine + S-adenosyl-L-methionine = 1-hexadecanoyl-2-(4Z,7Z,10Z,13Z,16Z,19Z-docosahexaenoyl)-sn-glycero-3-phospho-N-methylethanolamine + S-adenosyl-L-homocysteine + H(+) [RHEA:70763]
  1,2-di-(9Z-octadecenoyl)-sn-glycero-3-phospho-N,N-dimethylethanolamine + S-adenosyl-L-methionine = 1,2-di-(9Z-octadecenoyl)-sn-glycero-3-phosphocholine + S-adenosyl-L-homocysteine + H(+) [RHEA:70623]
